Novobiocin biosynthesis in Malassezia globosa (strain ATCC MYA-4612 / CBS 7966)
Subsystem of Path2Models BMID000000141859, a genome-scale metabolic model of Malassezia globosa (strain ATCC MYA-4612 / CBS 7966). It holds 2 reactions and 5 genes.
The model assigns no subsystems; reactions are grouped by the KEGG pathway of their KEGG reaction, so a group may be only a fragment of its pathway. Arrows are two-way because the pipeline did not curate directions.

reaction | equation | compartment | EC | gene rule | PMID
L-tyrosine:2-oxoglutarate aminotransferase | 2-oxoglutarate + L-tyrosine zwitterion ⇌ 3-(4-hydroxyphenyl)pyruvate + L-glutamate | intracellular | 2.6.1.1, 2.6.1.5, 2.6.1.57, 2.6.1.9 | MGL_0869 or MGL_3528 or MGL_3232 | -
Prephenate:NAD+ oxidoreductase(decarboxylating) | prephenate + NAD(+) ⇌ NADH(2-) + CO(2) + 3-(4-hydroxyphenyl)pyruvate | intracellular | 1.3.1.12, 1.3.1.43, 1.3.1.52 | MGL_4145 or MGL_4163 | -

Genes: MGL_0869, MGL_3528, MGL_3232, MGL_4145, MGL_4163